Starch and sucrose metabolism in Naumovozyma castellii
Subsystem of ecModel_batch_curated (Yeast-Species-GEMs, ec_Naumovozyma_castellii_GEM), a genome-scale metabolic model of Naumovozyma castellii. It holds 40 reactions and 28 genes.

1. exo-1,3-beta-glucan glucohydrase, EC 3.2.1.58, 3.2.1.6
   (1->3)-beta-D-glucan + H2O -> D-glucose  (extracellular)
   Genes: G0VCU3_NAUCC or NCAS0H00760 [G0VIR0_NAUCC] or G0VEA1_NAUCC or G0VG67_NAUCC or G0V7B2_NAUCC

2. glucan 1,4-alpha-glucosidase, EC 2.4.1.25, 3.2.1.33
   glycogen + H2O -> D-glucose  (cytoplasm)
   Genes: G0V9D2_NAUCC

3. hexokinase (D-glucose:ATP) (arm)
   ATP + D-glucose -> pmet_r_0534  (cytoplasm)
   Genes: Naumovozyma_castellii@Seq_1985 or G0VF23_NAUCC or G0VHB9_NAUCC or G0VAV0_NAUCC or G0V558_NAUCC

4. hexokinase (D-glucose:ATP) (No1)
   4.9781e-06 prot_G0VF23 + pmet_r_0534 -> ADP + D-glucose 6-phosphate + H+  (cytoplasm)
   Genes: G0VF23_NAUCC

5. phosphoglucomutase, EC 5.4.2.2
   D-glucose 6-phosphate -> D-glucose 1-phosphate  (cytoplasm)
   Genes: G0VGL0_NAUCC or G0V6A1_NAUCC

6. phosphoglucomutase (reversible), EC 5.4.2.2
   D-glucose 1-phosphate -> D-glucose 6-phosphate  (cytoplasm)
   Genes: G0VGL0_NAUCC or G0V6A1_NAUCC

7. alpha,alpha-trehalose-phosphate synthase (UDP-forming) (arm)
   D-glucose 6-phosphate + UDP-D-glucose -> pmet_r_0195  (cytoplasm)
   Genes: (G0VJT2_NAUCC and G0VA21_NAUCC and G0VB60_NAUCC) or (G0VJT0_NAUCC and G0VA21_NAUCC and G0VB60_NAUCC)

8. alpha,alpha-trehalose-phosphate synthase (UDP-forming) (No1)
   pmet_r_0195 + 1.7637e-06 prot_G0VA21 + 1.7637e-06 prot_G0VB60 + 1.7637e-06 prot_G0VJT2 -> alpha,alpha-trehalose 6-phosphate + H+ + UDP  (cytoplasm)
   Genes: G0VJT2_NAUCC and G0VA21_NAUCC and G0VB60_NAUCC

9. trehalose-phosphatase (arm)
   alpha,alpha-trehalose 6-phosphate + H2O -> pmet_r_1051  (cytoplasm)
   Genes: (G0VJT2_NAUCC and G0VA21_NAUCC and G0VB60_NAUCC) or (G0VJT0_NAUCC and G0VA21_NAUCC and G0VB60_NAUCC)

10. trehalose-phosphatase (No1)
   1.7637e-06 prot_G0VA21 + 1.7637e-06 prot_G0VB60 + 1.7637e-06 prot_G0VJT2 + pmet_r_1051 -> phosphate + trehalose  (cytoplasm)
   Genes: G0VJT2_NAUCC and G0VA21_NAUCC and G0VB60_NAUCC

11. alpha,alpha-trehalase (No1)
   H2O + trehalose + 1.6633e-06 prot_G0VFF3 -> 2 D-glucose  (cytoplasm)
   Genes: NCAS0E01490 [G0VFF3_NAUCC]

12. trehalose-phosphatase (No2)
   1.7637e-06 prot_G0VA21 + 1.7637e-06 prot_G0VB60 + 1.7637e-06 prot_G0VJT0 + pmet_r_1051 -> phosphate + trehalose  (cytoplasm)
   Genes: G0VJT0_NAUCC and G0VA21_NAUCC and G0VB60_NAUCC

13. alpha,alpha-trehalose-phosphate synthase (UDP-forming) (No2)
   pmet_r_0195 + 1.7637e-06 prot_G0VA21 + 1.7637e-06 prot_G0VB60 + 1.7637e-06 prot_G0VJT0 -> alpha,alpha-trehalose 6-phosphate + H+ + UDP  (cytoplasm)
   Genes: G0VJT0_NAUCC and G0VA21_NAUCC and G0VB60_NAUCC

14. glucose-6-phosphate isomerase (No1)
   D-glucose 6-phosphate + 2.7778e-07 prot_G0VBH6 -> D-fructose 6-phosphate  (cytoplasm)
   Genes: G0VBH6_NAUCC

15. glucose-6-phosphate isomerase (reversible) (No1)
   D-fructose 6-phosphate + 4.2735e-07 prot_G0VBH6 -> D-glucose 6-phosphate  (cytoplasm)
   Genes: G0VBH6_NAUCC

16. UTP-glucose-1-phosphate uridylyltransferase (No1)
   D-glucose 1-phosphate + H+ + UTP + 6.9444e-06 prot_G0V8L6 -> diphosphate + UDP-D-glucose  (cytoplasm)
   Genes: NCAS0A12570 [G0V8L6_NAUCC]

17. 1,3-beta-glucan synthase (arm)
   UDP-D-glucose -> pmet_r_0005  (cytoplasm)
   Genes: (G0VE27_NAUCC and G0VAQ8_NAUCC) or (G0V5M4_NAUCC and G0VAQ8_NAUCC) or (G0VKL8_NAUCC and G0VAQ8_NAUCC) or G0VE27_NAUCC or G0V5M4_NAUCC or G0VKL8_NAUCC

18. 1,3-beta-glucan synthase (No1)
   pmet_r_0005 [cytoplasm] + 2.0129e-05 prot_G0VAQ8 [cytoplasm] + 2.0129e-05 prot_G0VE27 [cytoplasm] -> (1->3)-beta-D-glucan [cell envelope] + H+ [cytoplasm] + UDP [cytoplasm]
   Genes: G0VE27_NAUCC and G0VAQ8_NAUCC

19. 1,3-beta-glucan synthase (No2)
   pmet_r_0005 [cytoplasm] + 2.0129e-05 prot_G0VAQ8 [cytoplasm] + 2.0129e-05 prot_G0V5M4 [cytoplasm] -> (1->3)-beta-D-glucan [cell envelope] + H+ [cytoplasm] + UDP [cytoplasm]
   Genes: G0V5M4_NAUCC and G0VAQ8_NAUCC

20. 1,3-beta-glucan synthase (No3)
   pmet_r_0005 [cytoplasm] + 2.0129e-05 prot_G0VAQ8 [cytoplasm] + 2.0129e-05 prot_G0VKL8 [cytoplasm] -> (1->3)-beta-D-glucan [cell envelope] + H+ [cytoplasm] + UDP [cytoplasm]
   Genes: G0VKL8_NAUCC and G0VAQ8_NAUCC

21. 1,3-beta-glucan synthase (No4)
   pmet_r_0005 [cytoplasm] + 2.0129e-05 prot_G0VE27 [cytoplasm] -> (1->3)-beta-D-glucan [cell envelope] + H+ [cytoplasm] + UDP [cytoplasm]
   Genes: G0VE27_NAUCC

22. 1,3-beta-glucan synthase (No5)
   pmet_r_0005 [cytoplasm] + 2.0129e-05 prot_G0V5M4 [cytoplasm] -> (1->3)-beta-D-glucan [cell envelope] + H+ [cytoplasm] + UDP [cytoplasm]
   Genes: G0V5M4_NAUCC

23. 1,3-beta-glucan synthase (No6)
   pmet_r_0005 [cytoplasm] + 2.0129e-05 prot_G0VKL8 [cytoplasm] -> (1->3)-beta-D-glucan [cell envelope] + H+ [cytoplasm] + UDP [cytoplasm]
   Genes: G0VKL8_NAUCC

24. UTP-glucose-1-phosphate uridylyltransferase (reversible) (No1)
   diphosphate + UDP-D-glucose + 4.3745e-05 prot_G0V8L6 -> D-glucose 1-phosphate + H+ + UTP  (cytoplasm)
   Genes: NCAS0A12570 [G0V8L6_NAUCC]

25. hexokinase (D-glucose:ATP) (No2)
   4.9781e-06 prot_G0VHB9 + pmet_r_0534 -> ADP + D-glucose 6-phosphate + H+  (cytoplasm)
   Genes: G0VHB9_NAUCC

26. hexokinase (D-glucose:ATP) (No3)
   pmet_r_0534 + 4.9781e-06 prot_G0VAV0 -> ADP + D-glucose 6-phosphate + H+  (cytoplasm)
   Genes: G0VAV0_NAUCC

27. hexokinase (D-glucose:ATP) (No4)
   pmet_r_0534 + 4.9781e-06 prot_G0V558 -> ADP + D-glucose 6-phosphate + H+  (cytoplasm)
   Genes: G0V558_NAUCC

28. glucan 1,4-alpha-glucosidase, vacuole, EC 3.2.1.3
   glycogen + H2O -> D-glucose  (vacuole)
   Genes: G0VHH1_NAUCC

29. alpha,alpha-trehalase (arm)
   H2O + trehalose -> pmet_r_0193  (vacuole)
   Genes: G0V974_NAUCC or NCAS0E01490 [G0VFF3_NAUCC]

30. alpha,alpha-trehalase (No1)
   pmet_r_0193 [vacuole] + 1.6633e-06 prot_G0V974 [cytoplasm] -> 2 D-glucose [vacuole]
   Genes: G0V974_NAUCC

31. alpha,alpha-trehalase (No2)
   pmet_r_0193 [vacuole] + 1.6633e-06 prot_G0VFF3 [cytoplasm] -> 2 D-glucose [vacuole]
   Genes: NCAS0E01490 [G0VFF3_NAUCC]

32. glycogen phosphorylase (No1)
   glycogen + phosphate + 5.5006e-06 prot_G0VH77 -> D-glucose 1-phosphate  (cytoplasm)
   Genes: G0VH77_NAUCC

33. hexokinase (D-fructose:ATP) (arm)
   ATP + D-fructose -> pmet_r_0533  (cytoplasm)
   Genes: Naumovozyma_castellii@Seq_1985 or G0VF23_NAUCC or G0VHB9_NAUCC

34. hexokinase (D-fructose:ATP) (No1)
   pmet_r_0533 + 4.9781e-06 prot_G0VF23 -> ADP + D-fructose 6-phosphate + H+  (cytoplasm)
   Genes: G0VF23_NAUCC

35. hexokinase (D-fructose:ATP) (No2)
   pmet_r_0533 + 4.9781e-06 prot_G0VHB9 -> ADP + D-fructose 6-phosphate + H+  (cytoplasm)
   Genes: G0VHB9_NAUCC

36. hexokinase (D-mannose:ATP) (arm)
   ATP + D-mannose -> pmet_r_0535  (cytoplasm)
   Genes: Naumovozyma_castellii@Seq_1985 or G0VF23_NAUCC or G0VHB9_NAUCC

37. hexokinase (D-mannose:ATP) (No1)
   4.9781e-06 prot_G0VF23 + pmet_r_0535 -> ADP + D-mannose 6-phosphate + H+  (cytoplasm)
   Genes: G0VF23_NAUCC

38. hexokinase (D-mannose:ATP) (No2)
   4.9781e-06 prot_G0VHB9 + pmet_r_0535 -> ADP + D-mannose 6-phosphate + H+  (cytoplasm)
   Genes: G0VHB9_NAUCC

39. phosphopentomutase, EC 5.4.2.2, 5.4.2.7
   alpha-D-ribose 1-phosphate(2-) -> ribose-5-phosphate  (cytoplasm)
   Genes: G0VGL0_NAUCC or G0V6A1_NAUCC or G0VC24_NAUCC

40. phosphopentomutase (reversible), EC 5.4.2.2, 5.4.2.7
   ribose-5-phosphate -> alpha-D-ribose 1-phosphate(2-)  (cytoplasm)
   Genes: G0VGL0_NAUCC or G0V6A1_NAUCC or G0VC24_NAUCC

Genes: G0VCU3_NAUCC, NCAS0H00760, G0VEA1_NAUCC, G0VG67_NAUCC, G0V7B2_NAUCC, G0V9D2_NAUCC, G0VHH1_NAUCC, G0VGL0_NAUCC, G0V6A1_NAUCC, G0VC24_NAUCC, G0VE27_NAUCC, G0VAQ8_NAUCC, G0V5M4_NAUCC, G0VKL8_NAUCC, G0V974_NAUCC, NCAS0E01490, G0VJT2_NAUCC, G0VA21_NAUCC, G0VB60_NAUCC, G0VJT0_NAUCC, G0VBH6_NAUCC, G0VH77_NAUCC, Naumovozyma_castellii@Seq_1985, G0VF23_NAUCC, G0VHB9_NAUCC, G0VAV0_NAUCC, G0V558_NAUCC, NCAS0A12570